# Cagra.1843s0001 targets

Organism: Capsella grandiflora
Source: PlantRegMap
Method: promoter motif matches that lie in conserved elements or pass the FunTFBS conservation filter

Targets with a functional binding site (FunTFBS) (15):
Cagra.4354s0003, Cagra.1211s0008, Cagra.0402s0015, Cagra.0338s0017, Cagra.1399s0010, Cagra.1390s0015, Cagra.7623s0002, Cagra.1226s0013, Cagra.0824s0102, Cagra.1365s0002, Cagra.2692s0031, Cagra.2342s0005, Cagra.0338s0018, Cagra.0926s0055, Cagra.1365s0001

Targets with a motif in a conserved element (101):
Cagra.0050s0071, Cagra.12117s0008, Cagra.0086s0061, Cagra.1968s0111, Cagra.0839s0004, Cagra.5954s0012, Cagra.2519s0016, Cagra.0537s0013, Cagra.3807s0012, Cagra.0888s0007, Cagra.1372s0011, Cagra.2600s0001, Cagra.4290s0018, Cagra.20132s0011, Cagra.3782s0002, Cagra.1670s0017, Cagra.0448s0035, Cagra.1225s0085, Cagra.0612s0044, Cagra.2179s0018, Cagra.0808s0015, Cagra.0891s0072, Cagra.1718s0009, Cagra.1043s0028, Cagra.0946s0006,
Cagra.6594s0003, Cagra.9457s0003, Cagra.2991s0032, Cagra.0050s0109, Cagra.1043s0027, Cagra.0635s0037, Cagra.0917s0072, Cagra.0891s0069, Cagra.0430s0059, Cagra.13923s0008, Cagra.3134s0017, Cagra.0824s0047, Cagra.1131s0023, Cagra.2438s0042, Cagra.1772s0004, Cagra.0796s0009, Cagra.0566s0013, Cagra.6943s0034, Cagra.2387s0008, Cagra.1361s0055, Cagra.3356s0052, Cagra.0570s0014, Cagra.0605s0065, Cagra.1194s0029, Cagra.4686s0008,
Cagra.1961s0079, Cagra.0430s0058, Cagra.1714s0005, Cagra.0568s0050, Cagra.0537s0004, Cagra.10427s0006, Cagra.7127s0003, Cagra.1372s0019, Cagra.2240s0046, Cagra.9757s0008, Cagra.4395s0171, Cagra.0448s0034, Cagra.0645s0036, Cagra.0787s0001, Cagra.2179s0016, Cagra.2961s0001, Cagra.2238s0090, Cagra.2492s0001, Cagra.1150s0033, Cagra.10304s0028, Cagra.2374s0067, Cagra.0202s0049, Cagra.2350s0025, Cagra.13406s0004, Cagra.10421s0004,
Cagra.1952s0011, Cagra.4326s0015, Cagra.1398s0036, Cagra.3528s0017, Cagra.0645s0035, Cagra.1725s0111, Cagra.0050s0110, Cagra.4395s0028, Cagra.1226s0053, Cagra.0834s0017, Cagra.18800s0003, Cagra.0402s0078, Cagra.1690s0002, Cagra.2776s0013, Cagra.2238s0089, Cagra.2625s0022, Cagra.2098s0018, Cagra.0056s0021, Cagra.2776s0022, Cagra.2178s0003, Cagra.0248s0122, Cagra.11502s0006, Cagra.1398s0037, Cagra.1078s0014, Cagra.3501s0053,
Cagra.2692s0038
